Cholesterol Metabolism in Aspergillus oryzae
Subsystem of pAo (panAsp-GEM), a genome-scale metabolic model of Aspergillus oryzae. It holds 5 reactions and 5 genes.

1. Cholestenol delta-isomerase, EC 5.3.3.5
   zymosterol => cholesta-7,24-dien-3?-ol  (cytoplasm)
   Genes: cluster_14263 or cluster_2989

2. Delta-24-sterol reductase, EC 1.3.1.72
   cholesta-7,24-dien-3?-ol + NADPH => 5alpha-cholest-7-en-3beta-ol + NADP(+)  (cytoplasm)

3. Sterol delta 5,6-desaturase, EC 1.3.3.2
   5alpha-cholest-7-en-3beta-ol + NADH + oxygen => cholesta-5,7-dien-3beta-ol + 2 H2O + NAD(+)  (cytoplasm)
   Genes: cluster_12059

4. 7-dehydrocholesterol reductase, EC 1.3.1.21
   cholesta-5,7-dien-3beta-ol + NADPH => cholesterol + NADP(+)  (cytoplasm)
   Genes: cluster_8921

5. Sterol o-acyltransferase, EC 2.3.1.26
   acyl CoAs + cholesterol => cholesterol esters + CoA  (cytoplasm)
   Genes: cluster_6503